Organism: Elstera litoralis. Proteins placed by automatic annotation (unreviewed entries).

Member: aldose 1-epimerase (EC 5.1.3.3). Genes: VZ95_03975 (A0A0F3IV29)
  alpha-D-glucose = beta-D-glucose [RHEA:10264]

Pathway: hexose metabolism (carbohydrate metabolism) in Elstera litoralis.
